(R)-pantothenate biosynthesis in Arthrobacter ulcerisalmonis

Class: Cofactor biosynthesis. Proteins placed by automatic annotation (unreviewed entries).

Sub-pathway: (R)-pantoate from 3-methyl-2-oxobutanoate
Step 1 of 2: 3-methyl-2-oxobutanoate hydroxymethyltransferase (EC 2.1.2.11). Genes: panB (PSET11_03169, A0A3P5XR79)
  (6R)-5,10-methylene-5,6,7,8-tetrahydrofolate + 3-methyl-2-oxobutanoate + H2O = 2-dehydropantoate + (6S)-5,6,7,8-tetrahydrofolate [RHEA:11824]

Sub-pathway: beta-alanine from L-aspartate
Step 1 of 1: aspartate 1-decarboxylase (EC 4.1.1.11). Genes: panD (PSET11_00571, A0A3P5WKW2)
  L-aspartate + H(+) = beta-alanine + CO2 [RHEA:19497]

Sub-pathway: (R)-pantothenate from (R)-pantoate and beta-alanine
Step 1 of 1: pantoate--beta-alanine ligase (AMP-forming) (EC 6.3.2.1). Genes: panC (PSET11_00191, A0A3P5WT65)
  (R)-pantoate + beta-alanine + ATP = (R)-pantothenate + AMP + diphosphate + H(+) [RHEA:10912]
